Pathway: Exopolysaccharide biosynthesis - Deinococcus aetherius
KEGG pathway dah00543
Organism: Deinococcus aetherius (Prokaryotes > Bacteria > Deinococcota > Deinococcus)
Projected from a reference pathway through KEGG orthologs, so not all of it need apply to this organism.
Only part of this genome's gene assignments is listed here.
Class: Metabolism > Glycan biosynthesis and metabolism

Genes
- algI (DAETH_33560): alginate O-acetyltransferase complex protein AlgI [K19294]
